Organism: Glycine max
Source: MapMan bin assignment (PLAZA 5.0)

Genes assigned to this bin (4):
ZEP, Glyma.01G186202, LOC100778602, LOC100820171

MapMan bin: Photosynthesis > photophosphorylation > photosystem II > photosynthetic acclimation > non-photochemical quenching (NPQ) > qE/qZ-type quenching > xanthophyll cycle > zeaxanthin epoxidase (ZEP)
Identifier: 1.1.1.5.3.1.2.2
Parent bin: Photosynthesis > photophosphorylation > photosystem II > photosynthetic acclimation > non-photochemical quenching (NPQ) > qE/qZ-type quenching > xanthophyll cycle
